Phosphatidylserine biosynthesis in Amblyomma americanum

Class: Phospholipid metabolism. Proteins placed by automatic annotation (unreviewed entries).

Member: L-serine-phosphatidylethanolamine phosphatidyltransferase (EC 2.7.8.29). Genes: A0A0C9R5F7
  a 1,2-diacyl-sn-glycero-3-phosphoethanolamine + L-serine = a 1,2-diacyl-sn-glycero-3-phospho-L-serine + ethanolamine [RHEA:27606]
